Organism: Lupinus albus
Source: MapMan bin assignment (PLAZA 5.0)

Phosphatidylinositol 3-kinase component VPS34/PI3K (2):
Lalb_Chr09g0326321, Lalb_Chr05g0216791

Regulatory component VPS30/ATG6 (1):
Lalb_Chr21g0314351

Auxiliary ATG6-stability component TRAF1 (4):
Lalb_Chr19g0128431, Lalb_Chr21g0312421, Lalb_Chr02g0150601, Lalb_Chr03g0037041

Regulatory kinase component VPS15 (1):
Lalb_Chr14g0371941

Complex-I component ATG14 (2):
Lalb_Chr10g0102081, Lalb_Chr04g0253241

Complex-II component VPS38/UVRAG (2):
Lalb_Chr21g0313021, Lalb_Chr07g0186731

MapMan bin: Protein homeostasis > autophagy > nucleation complexes
Identifier: 19.3.2
Parent bin: Protein homeostasis > autophagy
Child terms with annotated genes: Protein homeostasis > autophagy > nucleation complexes > phosphatidylinositol 3-kinase component VPS34/PI3K (2); Protein homeostasis > autophagy > nucleation complexes > regulatory component VPS30/ATG6 (1); Protein homeostasis > autophagy > nucleation complexes > auxiliary ATG6-stability component TRAF1 (4); Protein homeostasis > autophagy > nucleation complexes > regulatory kinase component VPS15 (1); Protein homeostasis > autophagy > nucleation complexes > complex-I component ATG14 (2); Protein homeostasis > autophagy > nucleation complexes > complex-II component VPS38/UVRAG (2)
